Vesicle trafficking > post-Golgi trafficking > vesicle tethering > GARP/EARP complexes > component VPS52/POK
Salvia bowleyana, MapMan bin assignment (PLAZA 5.0)

Identifier: 22.3.4.8.2
Parent bin: Vesicle trafficking > post-Golgi trafficking > vesicle tethering > GARP/EARP complexes

Genes assigned to this bin (2):
- SalBow6G1408
- SalBow6G7193
